Iron-sulfur cluster biosynthesis in Penicilliopsis zonata CBS 506.65

Class: Cofactor biosynthesis. Proteins placed by automatic annotation (unreviewed entries).

Other members. Genes: ASPZODRAFT_134879 (A0A1L9SC29)
